Type IVB secretion/DNA transfer system in SAR202 cluster bacterium JH1073

Genome GCA_029593915.1 (Chloroflexota); 1 of 7 orthologous groups present.

- DotG, Type IVB secretion/DNA transfer system protein DotG/IcmE, contains pentapeptide repeats (COG1357): GKO48_13205 (WFG40516.1, 140 aa)
Not found in this genome: DotC (COG6034), DotD (COG6035), DotE (COG6036), DotF (COG6037), DotH (COG6038), DotN (COG6039)
